Very long  fatty acid biosynthesis in Setaria italica

Organism: Setaria italica. PlantSEED functional roles with their genes and reactions; genes were assigned by protein similarity to curated Arabidopsis enzymes.

Very-long-chain (3R)-3-hydroxyacyl-[acyl-carrier protein] dehydratase (EC 4.2.1.134)
  genes: Si002841m, Si002923m
  (3R)-3-hydroxy-lignoceroyl-CoA <=> H2O + (2E)-lignocerenoyl-CoA
  (3R)-3-hydroxy-behenoyl-CoA <=> H2O + (2E)-docosenoyl-CoA
  (3R)-3-hydroxy-cerotoyl-CoA <=> H2O + (2E)-cerotenoyl-CoA
Very-long-chain 3-oxoacyl-CoA reductase of elongase (EC 1.1.1.330)
  genes: Si017773m, Si010605m, Si012763m, Si030505m, Si010614m
  NADP + (3R)-3-hydroxy-lignoceroyl-CoA <=> NADPH + H+ + 3-oxo-lignoceroyl-CoA
  NADP + (3R)-3-hydroxy-behenoyl-CoA <=> NADPH + H+ + 3-oxo-behenoyl-CoA
  NADP + (3R)-3-hydroxy-cerotoyl-CoA <=> NADPH + H+ + 3-oxo-cerotoyl-CoA
Very-long-chain 3-oxoacyl-CoA synthase (EC 2.3.1.199)
  genes: Si005174m, Si001177m, Si035360m, Si032266m, Si008662m, Si019380m, Si006329m, Si006306m, Si001213m, Si038953m, Si035040m, Si035145m, Si035121m, Si026198m, Si029747m, Si035586m, Si035575m, Si024438m, Si021739m, Si006240m, Si016703m, Si040233m, Si017142m, Si020049m, Si008809m, Si032965m, Si021688m, Si035050m
  Malonyl-CoA + Very-long-Chain-234-Saturated-acyl-CoAs <=> CoA + CO2 + Very-Long-Chain-oxoacyl-CoAs
Very-long-chain enoyl-CoA reductase (EC 1.3.1.93)
  genes: Si001779m
  NADP + Very-long-Chain-234-Saturated-acyl-CoAs <=> NADPH + H+ + Very-Long-Chain-Trans-23-Dehydroacyl-CoA

Class: Fatty acids

MetaCyc pathways covered: very long chain fatty acid biosynthesis I